Organism: Aquibium oceanicum. Proteins placed by automatic annotation (unreviewed entries).

Sub-pathway: FAD from FMN
Step 1 of 1: FAD synthase (EC 2.7.7.2); riboflavin kinase (EC 2.7.1.26). Genes: BSQ44_19055 (A0A1L3SUZ3)
  FMN + ATP + H(+) = FAD + diphosphate [RHEA:17237]
  riboflavin + ATP = FMN + ADP + H(+) [RHEA:14357]

Pathway: FAD biosynthesis (cofactor biosynthesis) in Aquibium oceanicum.
